Pseudomonas aeruginosa GIMC5015:PAKB6
=====================================

Carbohydrate-active enzymes of this genome, by CAZy family (locus or protein name [GenBank protein]).
Taxonomy ID: 287
Lineage: cellular organisms; Bacteria; Pseudomonadati; Pseudomonadota; Gammaproteobacteria; Pseudomonadales; Pseudomonadaceae; Pseudomonas; group; Pseudomonas aeruginosa
Glycoside Hydrolases (GH) in 31 proteins; GlycosylTransferases (GT) in 45 proteins; Polysaccharide Lyases (PL) in 3 proteins; Carbohydrate Esterases (CE) in 4 proteins; Auxiliary Activitys (AA) in 1 proteins; Carbohydrate-Binding Modules (CBM) in 12 proteins

GH3 (2): PAKB6_3388 (BglX) [AZP66897.1]; PAKB6_2032 (NagZ) [AZP65541.1]
GH13 (4): PAKB6_2926 (AaM) [AZP66435.1]; PAKB6_2879 (MalL) (fragment) [AZP66388.1]; PAKB6_2925 (TreS) [AZP66434.1]; PAKB6_2914 (TreY) [AZP66423.1]
GH17+GT2 (1): PAKB6_3971 (BcsA) [AZP67479.1]
GH18+CBM12 (1): PAKB6_2771 (ChiD) [AZP66280.1]
GH19 (1): PAKB6_0665 [AZP64174.1]
GH23 (3): PAKB6_2180 [AZP65689.1]; PAKB6_2016 (SlT) [AZP65525.1]; PAKB6_1245 (MltF) [AZP64754.1]
GH23+CBM50+CBM50+CBM50 (1): PAKB6_3294 (MltD) [AZP66803.1]
GH37 (1): PAKB6_2648 (TreA) [AZP66157.1]
GH39 (1): PAKB6_2838 [AZP66347.1]
GH50 (1): PAKB6_4096 (AgaB) [AZP67604.1]
GH73 (1): PAKB6_4054 [AZP67562.1]
GH77 (1): PAKB6_2913 (MalQ) [AZP66422.1]
GH102 (1): PAKB6_3911 (MltA) [AZP67419.1]
GH103 (4): PAKB6_3963 (Mltb3) [AZP67471.1]; PAKB6_4647 (Mltb4) [AZP68155.1]; PAKB6_0991 (Mltb1) [AZP64500.1]; PAKB6_1000 (Mltb2) [AZP64509.1]
GH166+CE21 (1): PAKB6_1971 [AZP65480.1]
GH186 (1): PAKB6_5318 (OpgG) [AZP68826.1]
GHnc (3): PAKB6_2846 [AZP66355.1]; PAKB6_2076 [AZP65585.1]; PAKB6_0992 (Rlpa1) [AZP64501.1]
GT1 (1): PAKB6_1543 [AZP65052.1]
GT2 (11): PAKB6_4439 [AZP67947.1]; PAKB6_4132 (IcaA) [AZP67640.1]; PAKB6_5044 (YfdH) [AZP68552.1]; PAKB6_5235 (YcdQ) [AZP68743.1]; PAKB6_2842 (RfbN) [AZP66351.1]; PAKB6_5317 (OpgH) [AZP68825.1]; PAKB6_4048 [AZP67556.1]; PAKB6_4004 (RfbF) [AZP67512.1]; PAKB6_3738 [AZP67246.1]; PAKB6_1466 (ArnC) [AZP64975.1]; PAKB6_1479 (Alg2) [AZP64988.1]
GT4 (17): PAKB6_5701 [AZP69209.1]; PAKB6_4302 (Mgta2) [AZP67810.1]; PAKB6_2839 [AZP66348.1]; PAKB6_3739 [AZP67247.1]; PAKB6_5239 [AZP68747.1]; PAKB6_4511 (PimC) [AZP68019.1]; PAKB6_5702 (Msha2) [AZP69210.1]; PAKB6_2837 [AZP66346.1]; PAKB6_2836 [AZP66345.1]; PAKB6_5245 (RfaG) [AZP68753.1]; PAKB6_5703 (YefI) [AZP69211.1]; PAKB6_5705 (fragment) [AZP69213.1]; PAKB6_3737 (Msha1) [AZP67245.1]; PAKB6_5706 [AZP69214.1]; PAKB6_1888 (WcaI) (fragment) [AZP65397.1]; PAKB6_1976 [AZP65485.1]; PAKB6_1818 (Mgta1) [AZP65327.1]
GT5 (1): PAKB6_2911 (GlgA) [AZP66420.1]
GT9 (2): PAKB6_5246 (RfaC) [AZP68754.1]; PAKB6_5247 (RfaF) (fragment) [AZP68755.1]
GT19 (1): PAKB6_1372 (LpxB) [AZP64881.1]
GT28 (1): PAKB6_4615 (MurG) [AZP68123.1]
GT30 (1): PAKB6_5223 (WaaA) [AZP68731.1]
GT35 (1): PAKB6_2935 (GlgP) [AZP66444.1]
GT51 (3): PAKB6_5284 (MrcA) [AZP68792.1]; PAKB6_4920 (Mrcb2) [AZP68428.1]; PAKB6_0397 (MtgA) [AZP63906.1]
GT83 (1): PAKB6_1463 (Arnt1) [AZP64972.1]
GT104 (1): PAKB6_2193 [AZP65702.1]
GT119 (2): PAKB6_4616 (FtsW) [AZP68124.1]; PAKB6_0990 (MrdB) [AZP64499.1]
GT121 (1): PAKB6_5234 [AZP68742.1]
PL5 (1): PAKB6_1473 (AlgL) [AZP64982.1]
PL7 (2): PAKB6_3326 (AlyA) [AZP66835.1]; PAKB6_3967 [AZP67475.1]
CE4 (1): PAKB6_3607 [AZP67115.1]
CE9 (1): PAKB6_1252 (NagA) [AZP64761.1]
CE11 (1): PAKB6_4609 (LpxC) [AZP68117.1]
AA10+CBM73 (1): PAKB6_4292 (GbpA) [AZP67800.1]
CBM48+GH13 (3): PAKB6_2916 (GlgX) [AZP66425.1]; PAKB6_2924 (GlgB) [AZP66433.1]; PAKB6_2912 (TreZ) [AZP66421.1]
CBM50 (4): PAKB6_5152 [AZP68660.1]; PAKB6_5421 (YgaU) [AZP68929.1]; PAKB6_5175 (Amic3) [AZP68683.1]; PAKB6_0019 [AZP63528.1]
CBMnc+CBM22 (1): PAKB6_2264 [AZP65773.1]